Heme O biosynthesis in Seohaeicola zhoushanensis

Class: Porphyrin-containing compound metabolism. Proteins placed by automatic annotation (unreviewed entries).

Sub-pathway: heme O from protoheme
Step 1 of 1: heme o synthase (EC 2.5.1.141). Genes: ctaB (GCM10017056_26910, A0A8J3M8F3)
  heme b + (2E,6E)-farnesyl diphosphate + H2O = Fe(II)-heme o + diphosphate [RHEA:28070]
